Organism: Citrus clementina
Source: MapMan bin assignment (PLAZA 5.0)

Genes assigned to this bin (1):
- LOC18052703 (probable UDP-3-O-acylglucosamine N-acyltransferase 2, mitochondrial)

MapMan bin: Lipid metabolism > lipid A biosynthesis > UDP-3-O-(3-hydroxymyristoyl)glucosamine N-acyltransferase (LpxD)
Identifier: 5.6.3
Parent bin: Lipid metabolism > lipid A biosynthesis
